One subsystem of AGORA2 Serratia rubidaea NCTC10848, a genome-scale metabolic model of Serratia rubidaea NCTC10848, version 2.01: 12 reactions and 9 genes.

1. D-Fructose 1-Phosphate D-Glyceraldehyde-3-Phosphate-Lyase, EC 4.1.2.13
   D-Fructose 1-phosphate <=> Dihydroxyacetone phosphate + D-Glyceraldehyde  (cytosol)
   Genes: DQN11_RS04380

2. L-fuculose 1-phosphate aldolase, EC 4.1.2.17
   L-Fuculose 1-phosphate <=> Dihydroxyacetone phosphate + (S)-lactaldehyde  (cytosol)

3. L-fucose isomerase, EC 5.3.1.25
   L-fucose <=> L-fuculose  (cytosol)

4. L-fuculokinase, EC 2.7.1.51
   ATP + L-fuculose => ADP + L-Fuculose 1-phosphate + H+  (cytosol)

5. Hexokinase (D-Mannose:ATP), EC 2.7.1.1, 2.7.1.7
   ATP + D-Mannose => ADP + H+ + D-Mannose 6-phosphate  (cytosol)

6. Mannose-6-Phosphate Isomerase, EC 5.3.1.8
   D-Mannose 6-phosphate <=> D-Fructose 6-phosphate  (cytosol)
   Genes: DQN11_RS11135 or DQN11_RS11580

7. mannitol-1-phosphate 5-dehydrogenase, EC 1.1.1.17
   D-Mannitol 1-phosphate + NAD+ <=> D-Fructose 6-phosphate + H+ + NADH  (cytosol)
   Genes: DQN11_RS00170

8. Phosphomannomutase, EC 5.4.2.8
   D-Mannose 1-phosphate <=> D-Mannose 6-phosphate  (cytosol)
   Genes: DQN11_RS15725

9. Alpha-galactosidase (EC 3.2.1.22)
   H2O + mannotriose (beta-1,4) <=> D-Galactose + Melibiose  (cytosol)
   Genes: DQN11_RS11790 or DQN11_RS19935

10. D-Turanose degradation
   H2O + D-Turanose => D-Fructose + D-glucose  (cytosol)

11. Hexokinase (D-Fructose:ATP), EC 2.7.1.1, 2.7.1.4
   ATP + D-Fructose => ADP + D-Fructose 6-phosphate + H+  (cytosol)
   Genes: DQN11_RS02755

12. xylose isomerase, EC 5.3.1.5
   D-glucose <=> D-Fructose  (cytosol)
   Genes: DQN11_RS00315

Genes: DQN11_RS04380, DQN11_RS02755, DQN11_RS00170, DQN11_RS11135, DQN11_RS11580, DQN11_RS11790, DQN11_RS19935, DQN11_RS15725, DQN11_RS00315

Subsystem: Fructose and mannose metabolism